Organism: Musa acuminata
Source: MapMan bin assignment (PLAZA 5.0)

Genes assigned to this bin (1):
- Ma11_g13750

MapMan bin: Protein homeostasis > ubiquitin-proteasome system > 26S proteasome > 20S core particle > beta-type components > component beta type-7
Identifier: 19.2.5.1.2.7
Parent bin: Protein homeostasis > ubiquitin-proteasome system > 26S proteasome > 20S core particle > beta-type components
